Organism: Puccinia striiformis f. sp. tritici PST-78. Proteins placed by automatic annotation (unreviewed entries).

Sub-pathway: isopentenyl diphosphate from (R)-mevalonate
Step 1 of 3: mevalonate kinase (EC 2.7.1.36). Genes: PSTG_03262 (A0A0L0VXH7)
  (R)-mevalonate + ATP = (R)-5-phosphomevalonate + ADP + H(+) [RHEA:17065]
Step 2 of 3: phosphomevalonate kinase (EC 2.7.4.2). Genes: PSTG_10518 (A0A0L0V9Y1)
  (R)-5-phosphomevalonate + ATP = (R)-5-diphosphomevalonate + ADP [RHEA:16341]
Step 3 of 3: diphosphomevalonate decarboxylase (EC 4.1.1.33). Genes: PSTG_01272 (A0A0L0W1X6)
  (R)-5-diphosphomevalonate + ATP = isopentenyl diphosphate + ADP + CO2 + phosphate [RHEA:23732]

Pathway: isopentenyl diphosphate biosynthesis via mevalonate pathway (isoprenoid biosynthesis) in Puccinia striiformis f. sp. tritici PST-78.
